Pathway: Nicotinate and nicotinamide metabolism - Caminicella sporogenes
KEGG pathway cspo00760
Organism: Caminicella sporogenes (Prokaryotes > Bacteria > Clostridia > Caminicella)
The steps and any description are KEGG's general ones. This genome's genes are matched to them by orthology.
Class: Metabolism > Metabolism of cofactors and vitamins

[NAD biosynthesis, aspartate => quinolinate => NAD (module M00115, complete in this genome)]
Step 1: L-Aspartate => Iminoaspartate. L-Aspartate + Oxygen <=> Iminoaspartate + Hydrogen peroxide (R00481, EC 1.4.3.16). Catalysed by L-aspartate oxidase: nadB (QNI18_04620).
Step 2: Iminoaspartate => Quinolinate. Quinolinate + 2 H2O + Orthophosphate <=> Iminoaspartate + Glycerone phosphate (R04292, EC 2.5.1.72). Catalysed by quinolinate synthase: nadA (QNI18_04615).
Step 3: Quinolinate => Nicotinate D-ribonucleotide. Nicotinate D-ribonucleotide + Diphosphate + CO2 <=> Quinolinate + 5-Phospho-alpha-D-ribose 1-diphosphate (R03348, EC 2.4.2.19). Catalysed by nicotinate-nucleotide pyrophosphorylase (carboxylating): nadC (QNI18_04625).
Step 4: Nicotinate D-ribonucleotide <=> Deamino-NAD+. ATP + Nicotinate D-ribonucleotide <=> Diphosphate + Deamino-NAD+ (R03005, EC 2.7.7.18). Catalysed by nicotinate-nucleotide adenylyltransferase: nadD (QNI18_09195).
Step 5: Deamino-NAD+ => NAD+. ATP + Deamino-NAD+ + Ammonia <=> AMP + Diphosphate + NAD+ (R00189, EC 6.3.1.5). Catalysed by NAD+ synthase: nadE (QNI18_08745).

[Further reactions]
  Nicotinate D-ribonucleotide <=> Nicotinate. Nicotinate D-ribonucleotide + Diphosphate + ADP + Orthophosphate <=> Nicotinate + 5-Phospho-alpha-D-ribose 1-diphosphate + ATP + H2O + H+ (R01724, EC 6.3.4.21). Catalysed by nicotinate phosphoribosyltransferase: QNI18_09010.
  Nicotinate D-ribonucleotide => Nicotinate D-ribonucleoside. Nicotinate D-ribonucleotide + H2O <=> Nicotinate D-ribonucleoside + Orthophosphate (R03346, EC 3.1.3.5). Catalysed by 5'/3'-nucleotidase: surE (QNI18_10730); 5'-nucleotidase / UDP-sugar diphosphatase: QNI18_00630.
  Nicotinate D-ribonucleoside <=> Nicotinate. Nicotinate D-ribonucleoside + Orthophosphate <=> Nicotinate + alpha-D-Ribose 1-phosphate + H+ (R02295, EC 2.4.2.1). Catalysed by purine-nucleoside phosphorylase: QNI18_02660, QNI18_09865.
  Nicotinamide D-ribonucleotide <=> NAD+. ATP + Nicotinamide D-ribonucleotide <=> Diphosphate + NAD+ (R00137, EC 2.7.7.18). Catalysed by nicotinate-nucleotide adenylyltransferase: nadD.
  NAD+ => NADP+. ATP + NAD+ <=> ADP + NADP+ (R00104, EC 2.7.1.23). Catalysed by NAD+ kinase: QNI18_11455.
  NAD+ => Nicotinamide. NAD+ + Histone N6-acetyl-L-lysine + H2O <=> Nicotinamide + Histone-L-lysine + O-Acetyl-ADP-ribose + H+ (R10633, EC 2.3.1.286). Catalysed by NAD-dependent protein deacetylase/lipoamidase: QNI18_11015.
  NAD+ => Nicotinamide. NAD+ + Protein N6-acetyl-L-lysine + H2O <=> Nicotinamide + Protein lysine + O-Acetyl-ADP-ribose + H+ (R10634, EC 2.3.1.286). Catalysed by NAD-dependent protein deacetylase/lipoamidase: QNI18_11015.
  Nicotinamide D-ribonucleotide => Nicotinamide-beta-riboside. Nicotinamide D-ribonucleotide + H2O <=> Nicotinamide-beta-riboside + Orthophosphate (R02323, EC 3.1.3.5). Catalysed by 5'/3'-nucleotidase: surE; 5'-nucleotidase / UDP-sugar diphosphatase: QNI18_00630.
  Nicotinamide-beta-riboside <=> Nicotinamide. Nicotinamide-beta-riboside + Orthophosphate <=> Nicotinamide + alpha-D-Ribose 1-phosphate (R02294, EC 2.4.2.1). Catalysed by purine-nucleoside phosphorylase: QNI18_02660, QNI18_09865.

[Modules complete in this genome]
  NAD biosynthesis, aspartate => quinolinate => NAD (M00115)
